# HL.SW.v1.0.G004743 targets

Organism: Humulus lupulus
Source: PlantRegMap
Method: promoter scan with the factor's binding motif, no further support

Genes with the motif in their promoter (202):
HL.SW.v1.0.G005851, HL.SW.v1.0.G033228, HL.SW.v1.0.G034353, HL.SW.v1.0.G007227, HL.SW.v1.0.G008393, HL.SW.v1.0.G034079, HL.SW.v1.0.G020957, HL.SW.v1.0.G031262, HL.SW.v1.0.G018580, HL.SW.v1.0.G001969, HL.SW.v1.0.G026833, HL.SW.v1.0.G033368, HL.SW.v1.0.G026918, HL.SW.v1.0.G000786, HL.SW.v1.0.G046242, HL.SW.v1.0.G018516, HL.SW.v1.0.G046703, HL.SW.v1.0.G003627, HL.SW.v1.0.G010709, HL.SW.v1.0.G040182, HL.SW.v1.0.G031499, HL.SW.v1.0.G030406, HL.SW.v1.0.G034533, HL.SW.v1.0.G030551, HL.SW.v1.0.G022009,
HL.SW.v1.0.G038779, HL.SW.v1.0.G010423, HL.SW.v1.0.G035672, HL.SW.v1.0.G004232, HL.SW.v1.0.G011833, HL.SW.v1.0.G020137, HL.SW.v1.0.G027645, HL.SW.v1.0.G042020, HL.SW.v1.0.G027858, HL.SW.v1.0.G031354, HL.SW.v1.0.G044094, HL.SW.v1.0.G001178, HL.SW.v1.0.G012980, HL.SW.v1.0.G038239, HL.SW.v1.0.G018899, HL.SW.v1.0.G032623, HL.SW.v1.0.G032924, HL.SW.v1.0.G045165, HL.SW.v1.0.G010150, HL.SW.v1.0.G022102, HL.SW.v1.0.G032474, HL.SW.v1.0.G014304, HL.SW.v1.0.G034273, HL.SW.v1.0.G021097, HL.SW.v1.0.G017199,
HL.SW.v1.0.G008729, HL.SW.v1.0.G017741, HL.SW.v1.0.G045047, HL.SW.v1.0.G034304, HL.SW.v1.0.G006689, HL.SW.v1.0.G004596, HL.SW.v1.0.G029849, HL.SW.v1.0.G021888, HL.SW.v1.0.G000460, HL.SW.v1.0.G033925, HL.SW.v1.0.G000173, HL.SW.v1.0.G007285, HL.SW.v1.0.G029912, HL.SW.v1.0.G020396, HL.SW.v1.0.G015749, HL.SW.v1.0.G035846, HL.SW.v1.0.G037989, HL.SW.v1.0.G034036, HL.SW.v1.0.G034625, HL.SW.v1.0.G017406, HL.SW.v1.0.G036668, HL.SW.v1.0.G042259, HL.SW.v1.0.G042448, HL.SW.v1.0.G020587, HL.SW.v1.0.G038318,
HL.SW.v1.0.G042180, HL.SW.v1.0.G017693, HL.SW.v1.0.G000979, HL.SW.v1.0.G009569, HL.SW.v1.0.G013603, HL.SW.v1.0.G042739, HL.SW.v1.0.G020432, HL.SW.v1.0.G037306, HL.SW.v1.0.G024184, HL.SW.v1.0.G025888, HL.SW.v1.0.G039315, HL.SW.v1.0.G040100, HL.SW.v1.0.G041259, HL.SW.v1.0.G011291, HL.SW.v1.0.G019908, HL.SW.v1.0.G019550, HL.SW.v1.0.G026597, HL.SW.v1.0.G042104, HL.SW.v1.0.G039670, HL.SW.v1.0.G023820, HL.SW.v1.0.G026076, HL.SW.v1.0.G000968, HL.SW.v1.0.G029430, HL.SW.v1.0.G021253, HL.SW.v1.0.G013810,
HL.SW.v1.0.G035332, HL.SW.v1.0.G002595, HL.SW.v1.0.G006923, HL.SW.v1.0.G020580, HL.SW.v1.0.G009775, HL.SW.v1.0.G027430, HL.SW.v1.0.G033301, HL.SW.v1.0.G001087, HL.SW.v1.0.G019797, HL.SW.v1.0.G029756, HL.SW.v1.0.G036253, HL.SW.v1.0.G031672, HL.SW.v1.0.G029105, HL.SW.v1.0.G033337, HL.SW.v1.0.G003912, HL.SW.v1.0.G001996, HL.SW.v1.0.G040791, HL.SW.v1.0.G020477, HL.SW.v1.0.G046427, HL.SW.v1.0.G025291, HL.SW.v1.0.G035901, HL.SW.v1.0.G046342, HL.SW.v1.0.G040875, HL.SW.v1.0.G017624, HL.SW.v1.0.G043561,
HL.SW.v1.0.G019259, HL.SW.v1.0.G040576, HL.SW.v1.0.G038241, HL.SW.v1.0.G026849, HL.SW.v1.0.G006894, HL.SW.v1.0.G042319, HL.SW.v1.0.G040776, HL.SW.v1.0.G040049, HL.SW.v1.0.G006388, HL.SW.v1.0.G018179, HL.SW.v1.0.G014101, HL.SW.v1.0.G014392, HL.SW.v1.0.G010309, HL.SW.v1.0.G021435, HL.SW.v1.0.G028278, HL.SW.v1.0.G015660, HL.SW.v1.0.G007091, HL.SW.v1.0.G028922, HL.SW.v1.0.G045476, HL.SW.v1.0.G007493, HL.SW.v1.0.G003537, HL.SW.v1.0.G008130, HL.SW.v1.0.G020709, HL.SW.v1.0.G045872, HL.SW.v1.0.G025794,
HL.SW.v1.0.G012364, HL.SW.v1.0.G020375, HL.SW.v1.0.G024679, HL.SW.v1.0.G025792, HL.SW.v1.0.G002828, HL.SW.v1.0.G028270, HL.SW.v1.0.G027806, HL.SW.v1.0.G003519, HL.SW.v1.0.G001229, HL.SW.v1.0.G046451, HL.SW.v1.0.G019139, HL.SW.v1.0.G039578, HL.SW.v1.0.G019710, HL.SW.v1.0.G041711, HL.SW.v1.0.G018827, HL.SW.v1.0.G035097, HL.SW.v1.0.G025189, HL.SW.v1.0.G028646, HL.SW.v1.0.G038522, HL.SW.v1.0.G031481, HL.SW.v1.0.G026535, HL.SW.v1.0.G031104, HL.SW.v1.0.G037847, HL.SW.v1.0.G025682, HL.SW.v1.0.G007525,
HL.SW.v1.0.G021315, HL.SW.v1.0.G017826, HL.SW.v1.0.G010109, HL.SW.v1.0.G042572, HL.SW.v1.0.G040656, HL.SW.v1.0.G040945, HL.SW.v1.0.G042548, HL.SW.v1.0.G002063, HL.SW.v1.0.G021175, HL.SW.v1.0.G040498, HL.SW.v1.0.G044754, HL.SW.v1.0.G037083, HL.SW.v1.0.G009884, HL.SW.v1.0.G008283, HL.SW.v1.0.G022519, HL.SW.v1.0.G015546, HL.SW.v1.0.G030301, HL.SW.v1.0.G000120, HL.SW.v1.0.G036060, HL.SW.v1.0.G016156, HL.SW.v1.0.G031077, HL.SW.v1.0.G005719, HL.SW.v1.0.G012632, HL.SW.v1.0.G008203, HL.SW.v1.0.G036371,
HL.SW.v1.0.G046169, HL.SW.v1.0.G032945
